Insulin resistance - Lutra lutra (Eurasian river otter)
KEGG pathway llv04931
Organism: Lutra lutra (Eurasian river otter) (Eukaryotes > Animals > Mammals > Carnivora)
Derived from the reference map by orthology, which does not show that the pathway is active here.
Class: Human Diseases > Endocrine and metabolic disease

Insulin resistance is a condition where cells become resistant to the effects of insulin. It is often found in people with health disorders, including obesity, type 2 diabetes mellitus, non-alcoholic fatty liver disease, and cardiovascular diseases. In this diagram multiple mechanisms underlying insulin resistance are shown: (a) increased phosphorylation of IRS (insulin receptor substrate) protein through serine/threonine kinases, such as JNK1 and IKKB, and protein kinase C, (b) increased IRS-1 proteasome degradation via mTOR signaling pathway, (c) decreased activation of signaling molecules including PI3K and AKT, (d) increase in activity of phosphatases including PTPs, PTEN, and PP2A. Regulatory actions such as oxidative stress, mitochondrial dysfunction, accumulation of intracellular lipid derivatives (diacylglycrol and ceramides), and inflammation (via IL-6 and TNFA) contribute to these mechanisms. Consequently, insulin resistance causes reduced GLUT4 translocation, resulting in glucose takeup and glycogen synthesis in skeletal muscle as well as increased hepatic gluconeogenesis and decreased glycogen synthesis in liver. At the bottom of the diagram, interplay between O-GlcNAcylation and serine/threonine phosphorylation is shown. Studies suggested that elevated O-GlcNAc level was correlated to high glucose-induced insulin resistance. Donor UDP-GlcNAc is induced through hexosamine biosynthesis pathway and added to proteins by O-GlcNAc transferase. Elevation of O-GlcNAc modification alters phosphorylation and function of key insulin signaling proteins including IRS-1, PI3K, PDK1, Akt and other transcription factor and cofactors, resulting in the attenuation of insulin signaling cascade.

## Interactions and regulation (reference wiring, genes placed by orthology)
Key: -> activation, -| inhibition, => induced expression, =| repressed expression, --- binding, -+- dissociation, ..> indirect effect, -/- lost interaction, ... state change.
PTPN1 group (PTPN1, PTPN11, PTPRF, 125097434 [PTPN11]) -| INSR
PTPN1 group -| IRS1 (dephosphorylation)
INSR -> IRS1 (phosphorylation)
IRS1 -> PIK3CD group (PIK3CD, PIK3CA, PIK3CB, PIK3R2, PIK3R3, PIK3R1)
PIK3CD group -> PRKCZ
INS -> RPS6KA3/RPS6KA1/RPS6KA2 (indirect effect)
INS -> INSR
RPS6KA3/RPS6KA1/RPS6KA2 -> PPP1CA group (PPP1CA, PPP1CC, PPP1CB, PPP1R3A, PPP1R3C, PPP1R3B, PPP1R3E, PPP1R3D) (phosphorylation)
PPP1CA group -> GYS1/GYS2 (dephosphorylation)
GYS1/GYS2 -> Starch
PRKCB -| INSR (phosphorylation)
MTOR -> RPS6KB2/RPS6KB1 (phosphorylation)
RPS6KB2/RPS6KB1 -| IRS1 (phosphorylation)
GSK3B -| GYS1/GYS2 (phosphorylation)
TRIB3 -| AKT3/AKT2/AKT1
PRKAA2 group (PRKAA2, PRKAA1, PRKAB1, PRKAB2, PRKAG2, PRKAG3, PRKAG1) -| ACACB (phosphorylation)
Malonyl-CoA -| CPT1B
N-Acylsphingosine -> PRKCQ/PRKCB/PRKCD; PTPA
PRKCQ/PRKCB/PRKCD -| IRS1 (phosphorylation)
PTPA -| AKT3/AKT2/AKT1 (dephosphorylation)
INS -> NR1H3/NR1H2; SREBF1 (indirect effect)
INSR -> IRS2 (phosphorylation)
IRS1 -> PIK3CD group
IRS2 -> PIK3CD group
NR1H3/NR1H2 -> SREBF1 (indirect effect)
SREBF1 => ACACB
PPP1CA group -| PYGM/PYGL/PYGB (dephosphorylation, indirect effect)
PYGM/PYGL/PYGB -> D-Glucose (indirect effect)
D-Fructose ..> PPARGC1B
D-Fructose -> MLXIP/MLX/MLXIPL (indirect effect)
PPARGC1B -> SREBF1; MLXIP/MLX/MLXIPL
MLXIP/MLX/MLXIPL => ACACB
D-Glucose ..> PTPA
PTPA -> MLXIP/MLX/MLXIPL (dephosphorylation)
PPARGC1A -> PPARA
PPARA -> TRIB3
FOXO1 => PCK2/PCK1; G6PC3 group (G6PC3, G6PC1, G6PC2, 125108890 [G6PC])
G6PC3 group -> D-Glucose (indirect effect)
PCK2/PCK1 -> D-Glucose (indirect effect)
Malonyl-CoA -| CPT1A
Diacylglycerol -> PRKCE; IKBKB
PRKCE -> MAPK8/MAPK10/MAPK9
PRKCE -| INSR (phosphorylation)
MAPK8/MAPK10/MAPK9 -| IRS2 (phosphorylation)
INSR -> OGT (phosphorylation)
IRS1 -> PIK3CD group (phosphorylation)
PIK3CD group -> Phosphatidylinositol-3,4,5-trisphosphate
Phosphatidylinositol-3,4,5-trisphosphate -> PDPK1
PDPK1 -> AKT3/AKT2/AKT1 (phosphorylation)
AKT3/AKT2/AKT1 -> NOS3 (phosphorylation)
AKT3/AKT2/AKT1 -| GSK3B; FOXO1 (phosphorylation)
NOS3 -> Nitric oxide
GYS1/GYS2 glycosylates OGT
GYS1/GYS2 -> (Gal)3 (GlcNAc)4 (Man)3
OGT -| IRS1; PIK3CD group; PDPK1; AKT3/AKT2/AKT1 (glycosylation)
OGT glycosylates NOS3, GSK3B, NR1H3/NR1H2 and MLXIP/MLX/MLXIPL
PTEN -| Phosphatidylinositol-3,4,5-trisphosphate (dephosphorylation)
OGA -| OGT (indirect effect)
IL6 -> STAT3 (indirect effect)
STAT3 => SOCS3
SOCS3 -| IRS1 (indirect effect)
Nitric oxide -| IRS1
TNF -> TNFRSF1A
TNFRSF1A -> MAPK8/MAPK10/MAPK9; IKBKB (indirect effect)
IKBKB phosphorylates NFKBIA
IKBKB -| IRS1 (phosphorylation)
NFKBIA -+- NFKB1/RELA
NFKB1/RELA -> NOS3 (indirect effect)
NFKB1/RELA => IL6; TNF
NOS3 -> Nitric oxide (indirect effect)
MAPK8/MAPK10/MAPK9 -| IRS1 (phosphorylation)
SOCS3 ..> SREBF1
SOCS3 -| IRS1; IRS2
SREBF1 -| IRS2 (indirect effect)
IKBKB -| IRS2 (phosphorylation)
OGT glycosylates CRTC2 and FOXO1
CRTC2 -> CREB1 group (CREB1, CREB3L1, CREB3L2, CREB3, CREB3L4, CREB3L3, CREB5)
CREB1 group -> PPARGC1A (indirect effect)
PPARGC1A -> OGT

## Genes
PYGM (125078502): glycogen phosphorylase, muscle form [K00688; EC 2.4.1.1]
PYGL (125104981): LOW QUALITY PROTEIN: glycogen phosphorylase, liver form-like [K00688; EC 2.4.1.1]
PYGB (125108425): glycogen phosphorylase, brain form [K00688; EC 2.4.1.1]
GYS1 (125089398): glycogen [starch] synthase, muscle isoform X1 [K00693; EC 2.4.1.11]
GYS2 (125107979): glycogen [starch] synthase, liver isoform X1 [K00693; EC 2.4.1.11]
GFPT2 (125099731): glutamine--fructose-6-phosphate aminotransferase [isomerizing] 2 [K00820; EC 2.6.1.16]
GFPT1 (125110050): glutamine--fructose-6-phosphate aminotransferase [isomerizing] 1 isoform X1 [K00820; EC 2.6.1.16]
PIK3CD (125096824): phosphatidylinositol 4,5-bisphosphate 3-kinase catalytic subunit delta isoform isoform X1 [K00922; EC 2.7.1.153]
PIK3CA (125100627): phosphatidylinositol 4,5-bisphosphate 3-kinase catalytic subunit alpha isoform [K00922; EC 2.7.1.153]
PIK3CB (125103868): phosphatidylinositol 4,5-bisphosphate 3-kinase catalytic subunit beta isoform [K00922; EC 2.7.1.153]
G6PC3 (125086776): glucose-6-phosphatase 3 [K01084; EC 3.1.3.9]
G6PC1 (125087871): glucose-6-phosphatase catalytic subunit 1 isoform X1 [K01084; EC 3.1.3.9]
G6PC2 (125096440): glucose-6-phosphatase 2 [K01084; EC 3.1.3.9]
125108890: LOW QUALITY PROTEIN: glucose-6-phosphatase 3-like [K01084; EC 3.1.3.9]
PTEN (125084450): phosphatidylinositol 3,4,5-trisphosphate 3-phosphatase and dual-specificity protein phosphatase PTEN isoform X1 [K01110; EC 3.1.3.16, 3.1.3.48, 3.1.3.67]
PCK2 (125104311): phosphoenolpyruvate carboxykinase [GTP], mitochondrial isoform X1 [K01596; EC 4.1.1.32]
PCK1 (125109569): phosphoenolpyruvate carboxykinase, cytosolic [GTP] [K01596; EC 4.1.1.32]
ACACB (125081691): acetyl-CoA carboxylase 2 isoform X1 [K01946; EC 6.4.1.2, 6.3.4.14, 2.1.3.15]
NFKB1 (125093224): nuclear factor NF-kappa-B p105 subunit isoform X1 [K02580]
PIK3R2 (125082268): phosphatidylinositol 3-kinase regulatory subunit beta [K02649]
PIK3R3 (125097558): phosphatidylinositol 3-kinase regulatory subunit gamma [K02649]
PIK3R1 (125099801): phosphatidylinositol 3-kinase regulatory subunit alpha isoform X1 [K02649]
GSK3B (125097853): glycogen synthase kinase-3 beta isoform X1 [K03083; EC 2.7.11.26]
TNF (125103142): tumor necrosis factor isoform X1 [K03156]
TNFRSF1A (125107758): tumor necrosis factor receptor superfamily member 1A-like isoform X1 [K03158]
RPS6KA3 (125091422): ribosomal protein S6 kinase alpha-3 isoform X1 [K04373; EC 2.7.11.1]
RPS6KA1 (125097938): ribosomal protein S6 kinase alpha-1 isoform X1 [K04373; EC 2.7.11.1]
RPS6KA2 (125102292): ribosomal protein S6 kinase alpha-2 isoform X1 [K04373; EC 2.7.11.1]
MAPK8 (125084526): mitogen-activated protein kinase 8 isoform X1 [K04440; EC 2.7.11.24]
MAPK10 (125093137): mitogen-activated protein kinase 10 isoform X1 [K04440; EC 2.7.11.24]
MAPK9 (125099732): mitogen-activated protein kinase 9 isoform X1 [K04440; EC 2.7.11.24]
AKT3 (125086439): RAC-gamma serine/threonine-protein kinase isoform X1 [K04456; EC 2.7.11.1]
AKT2 (125089561): RAC-beta serine/threonine-protein kinase isoform X1 [K04456; EC 2.7.11.1]
AKT1 (125104283): RAC-alpha serine/threonine-protein kinase [K04456; EC 2.7.11.1]
INS (125079072): insulin [K04526]
INSR (125085453): insulin receptor isoform X1 [K04527; EC 2.7.10.1]
RPS6KB2 (125079637): ribosomal protein S6 kinase beta-2 isoform X1 [K04688; EC 2.7.11.1]
RPS6KB1 (125088191): ribosomal protein S6 kinase beta-1 isoform X1 [K04688; EC 2.7.11.1]
STAT3 (125086956): signal transducer and activator of transcription 3 isoform X1 [K04692]
SOCS3 (125086889): suppressor of cytokine signaling 3 [K04696]
NFKBIA (125105211): NF-kappa-B inhibitor alpha [K04734]
RELA (125078405): transcription factor p65 isoform X1 [K04735]
IL6 (125081177): interleukin 6 [K05405]
PTPRF (125096967): LOW QUALITY PROTEIN: receptor-type tyrosine-protein phosphatase F-like [K05695; EC 3.1.3.48]
PTPN1 (125109707): tyrosine-protein phosphatase non-receptor type 1 isoform X1 [K05696; EC 3.1.3.48]
CREB1 (125095039): cyclic AMP-responsive element-binding protein 1 isoform X1 [K05870]
PRKCD (125078754): protein kinase C delta type [K06068; EC 2.7.11.13]
CD36 (125081462): platelet glycoprotein 4 [K06259]
PPP1CA (125079640): serine/threonine-protein phosphatase PP1-alpha catalytic subunit [K06269; EC 3.1.3.16]
PPP1CC (125082090): serine/threonine-protein phosphatase PP1-gamma catalytic subunit [K06269; EC 3.1.3.16]
PPP1CB (125109268): serine/threonine-protein phosphatase PP1-beta catalytic subunit [K06269; EC 3.1.3.16]
PDPK1 (125090410): 3-phosphoinositide-dependent protein kinase 1 [K06276; EC 2.7.11.1]
IRS2 (125094825): insulin receptor substrate 2 [K07187]
PPP1R3A (125080964): protein phosphatase 1 regulatory subunit 3A-like [K07189]
PPP1R3C (125085137): protein phosphatase 1 regulatory subunit 3C [K07189]
PPP1R3B (125091741): protein phosphatase 1 regulatory subunit 3B isoform X1 [K07189]
PPP1R3E (125103914): protein phosphatase 1 regulatory subunit 3E [K07189]
PPP1R3D (125109249): protein phosphatase 1 regulatory subunit 3D [K07189]
SLC2A4 (125086801): solute carrier family 2, facilitated glucose transporter member 4 [K07191]
SREBF1 (125087485): sterol regulatory element-binding protein 1 isoform X1 [K07197]
PRKAA2 (125096749): 5'-AMP-activated protein kinase catalytic subunit alpha-2 isoform X1 [K07198; EC 2.7.11.31]
PRKAA1 (125100268): 5'-AMP-activated protein kinase catalytic subunit alpha-1 isoform X1 [K07198; EC 2.7.11.31]
PRKAB1 (125081898): 5'-AMP-activated protein kinase, regulatory beta subunit [K07199]
PRKAB2 (125097369): 5'-AMP-activated protein kinase, regulatory beta subunit [K07199]
PRKAG2 (125080474): 5'-AMP-activated protein kinase, regulatory gamma subunit [K07200]
PRKAG3 (125096032): 5'-AMP-activated protein kinase, regulatory gamma subunit [K07200]
PRKAG1 (125107078): 5'-AMP-activated protein kinase, regulatory gamma subunit [K07200]
FOXO1 (125096352): forkhead box protein O1 isoform X1 [K07201]
PPARGC1A (125093590): alpha peroxisome proliferator-activated receptor gamma coactivator 1-alpha [K07202]
MTOR (125097001): serine/threonine-protein kinase mTOR [K07203; EC 2.7.11.1]
IKBKB (125094028): inhibitor of nuclear factor kappa-B kinase subunit beta [K07209; EC 2.7.11.10]
PTPN11 (125081916): tyrosine-protein phosphatase non-receptor type 11 isoform X1 [K07293; EC 3.1.3.48]
125097434: LOW QUALITY PROTEIN: tyrosine-protein phosphatase non-receptor type 11-like [K07293; EC 3.1.3.48]
PPARA (125106785): peroxisome proliferator-activated receptor alpha [K07294]
SLC2A1 (125097900): solute carrier family 2, facilitated glucose transporter member 1 [K07299]
SLC2A2 (125100360): solute carrier family 2, facilitated glucose transporter member 2 isoform X1 [K07593]
NR1H2 (125089351): oxysterols receptor LXR-beta isoform X1 [K08535]
NR1H3 (125078753): oxysterols receptor LXR-alpha isoform X1 [K08536]
SLC27A1 (125082519): long-chain fatty acid transport protein 1 [K08745; EC 6.2.1.-]
SLC27A4 (125083666): long-chain fatty acid transport protein 4 [K08745; EC 6.2.1.-]
SLC27A2 (125105341): very long-chain acyl-CoA synthetase [K08746; EC 6.2.1.-, 6.2.1.3]
SLC27A5 (125089011): bile acyl-CoA synthetase-like [K08748; EC 6.2.1.7]
SLC27A6 (125101017): long-chain fatty acid transport protein 6-like [K08749]
CPT1A (125078256): carnitine O-palmitoyltransferase 1, liver isoform isoform X1 [K08765; EC 2.3.1.21]
SLC27A3 (125085541): solute carrier family 27 member 3 [K08772; EC 6.2.1.-]
CREB5 (125080867): cyclic AMP-responsive element-binding protein 5 isoform X1 [K09047]
CREB3L1 (125079521): cyclic AMP-responsive element-binding protein 3-like protein 1 isoform X1 [K09048]
CREB3L2 (125080714): cyclic AMP-responsive element-binding protein 3-like protein 2 [K09048]
CREB3 (125083953): cyclic AMP-responsive element-binding protein 3-like [K09048]
CREB3L4 (125085653): cyclic AMP-responsive element-binding protein 3-like protein 4 [K09048]
CREB3L3 (125086626): cyclic AMP-responsive element-binding protein 3-like protein 3 isoform X1 [K09048]
MLXIP (125081896): MLX-interacting protein [K09113]
MLX (125087288): max-like protein X isoform X1 [K09113]
MLXIPL (125090852): carbohydrate-responsive element-binding protein isoform X1 [K09113]
OGT (125091424): UDP-N-acetylglucosamine--peptide N-acetylglucosaminyltransferase 110 kDa subunit isoform X1 [K09667; EC 2.4.1.255]
AGT (125085161): angiotensinogen [K09821]
NOS3 (125081326): nitric oxide synthase, endothelial isoform X1 [K13242; EC 1.14.13.39]
OGA (125084469): protein O-GlcNAcase [K15719; EC 3.2.1.169, 2.3.1.48]
IRS1 (125095145): insulin receptor substrate 1 [K16172]
CRTC2 (125085649): CREB-regulated transcription coactivator 2 [K16333]
PTPA (125083109): serine/threonine-protein phosphatase 2A activator isoform X1 [K17605]
TBC1D4 (125094704): TBC1 domain family member 4 isoform X1 [K17902]
PPARGC1B (125099805): peroxisome proliferator-activated receptor gamma coactivator 1-beta [K17962]
PRKCE (125109503): protein kinase C epsilon type isoform X1 [K18050; EC 2.7.11.13]
PRKCQ (125106530): protein kinase C theta type isoform X1 [K18052; EC 2.7.11.13]
PRKCZ (125097025): protein kinase C zeta type isoform X1 [K18952; EC 2.7.11.13]
TRIB3 (125109635): tribbles homolog 3 [K19518]
CPT1B (125106776): carnitine O-palmitoyltransferase 1, muscle isoform isoform X1 [K19523; EC 2.3.1.21]
PRKCB (125090366): protein kinase C beta type [K19662; EC 2.7.11.13]
